Organism: Gracilibacillus dipsosauri. Proteins placed by automatic annotation (unreviewed entries).

Sub-pathway: L-histidine from 5-phospho-alpha-D-ribose 1-diphosphate
Step 1 of 9: ATP phosphoribosyltransferase (EC 2.4.2.17). Genes: hisG (DLJ74_10050, A0A317KZA6)
  1-(5-phospho-beta-D-ribosyl)-ATP + diphosphate = 5-phospho-alpha-D-ribose 1-diphosphate + ATP [RHEA:18473]
Step 3 of 9: phosphoribosyl-AMP cyclohydrolase (EC 3.5.4.19); phosphoribosyl-ATP diphosphatase (EC 3.6.1.31). Genes: hisI (DLJ74_10030, A0A317KYY7)
  1-(5-phospho-beta-D-ribosyl)-5'-AMP + H2O = 1-(5-phospho-beta-D-ribosyl)-5-[(5-phospho-beta-D-ribosylamino)methylideneamino]imidazole-4-carboxamide [RHEA:20049]
  1-(5-phospho-beta-D-ribosyl)-ATP + H2O = 1-(5-phospho-beta-D-ribosyl)-5'-AMP + diphosphate + H(+) [RHEA:22828]
Step 5 of 9: imidazole glycerol-phosphate synthase (EC 4.3.2.10). Genes: hisF (DLJ74_10035, A0A317KZI1)
  5-[(5-phospho-1-deoxy-D-ribulos-1-ylimino)methylamino]-1-(5-phospho-beta-D-ribosyl)imidazole-4-carboxamide + L-glutamine = D-erythro-1-(imidazol-4-yl)glycerol 3-phosphate + 5-amino-1-(5-phospho-beta-D-ribosyl)imidazole-4-carboxamide + L-glutamate + H(+) [RHEA:24793]
Step 5 of 9: imidazole glycerol-phosphate synthase (EC 4.3.2.10); glutaminase (EC 3.5.1.2). Genes: hisH (DLJ74_10040, A0A317L0I1)
  5-[(5-phospho-1-deoxy-D-ribulos-1-ylimino)methylamino]-1-(5-phospho-beta-D-ribosyl)imidazole-4-carboxamide + L-glutamine = D-erythro-1-(imidazol-4-yl)glycerol 3-phosphate + 5-amino-1-(5-phospho-beta-D-ribosyl)imidazole-4-carboxamide + L-glutamate + H(+) [RHEA:24793]
  L-glutamine + H2O = L-glutamate + NH4(+) [RHEA:15889]
Step 7 of 9: histidinol-phosphate transaminase (EC 2.6.1.9). Genes: hisC (DLJ74_09445, A0A317L0S3)
  L-histidinol phosphate + 2-oxoglutarate = 3-(imidazol-4-yl)-2-oxopropyl phosphate + L-glutamate [RHEA:23744]
Step 8 of 9: histidinol-phosphatase (EC 3.1.3.15). Genes: DLJ74_10060 (A0A317KZX1)
  L-histidinol phosphate + H2O = L-histidinol + phosphate [RHEA:14465]

Not placed at a step:
Other members. Genes: hisZ (DLJ74_10055, A0A317KZV8)

Pathway: L-histidine biosynthesis (amino-acid biosynthesis) in Gracilibacillus dipsosauri.
